A KEGG organism pathway
Organism: Wolffia australiana (Eukaryotes > Plants > Monocots > Alismatales)
The steps and any description are KEGG's general ones. This genome's genes are matched to them by orthology.
Only part of this genome's gene assignments is listed here.

Reactions:
Deamino-NAD+ => NAD+. ATP + Deamino-NAD+ + L-Glutamine + H2O <=> AMP + Diphosphate + NAD+ + L-Glutamate (R00257, EC 6.3.5.1). Catalysed by NAD+ synthase (glutamine-hydrolysing): LOC144705503 (144705503).
Nicotinate D-ribonucleoside => Nicotinate. Nicotinate D-ribonucleoside + H2O <=> Nicotinate + D-Ribose (R10046, EC 3.2.2.3). Catalysed by uridine nucleosidase: URH1 (144705595), URH2 (144716006).
Nicotinamide-beta-riboside => Nicotinamide. Nicotinamide-beta-riboside + H2O <=> Nicotinamide + D-Ribose (R01273, EC 3.2.2.3). Catalysed by uridine nucleosidase: URH1, URH2.

This pathway is Nicotinate and nicotinamide metabolism - Wolffia australiana.
KEGG pathway wau00760
Class: Metabolism > Metabolism of cofactors and vitamins
